Organism: Digitaria exilis
Source: MapMan bin assignment (PLAZA 5.0)

Genes assigned to this bin (2):
- Dexi1B01G0014560
- Dexi1A01G0015540

MapMan bin: Protein homeostasis > proteolysis > serine-type peptidase activities > chloroplast Clp-type protease complex > chaperone component ClpD
Identifier: 19.4.2.9.5
Parent bin: Protein homeostasis > proteolysis > serine-type peptidase activities > chloroplast Clp-type protease complex
